Switching of origins to a post-replicative state

Organism: Plasmodium falciparum
Source: Reactome R-PFA-69052

Inferred computationally, by protein orthology, from the curated human pathway; names of forms and residue numbers follow that pathway's proteins.

Part of: Synthesis of DNA
Contains the pathways:
- Orc1 removal from chromatin
- CDK-mediated phosphorylation and removal of Cdc6

Steps:

Step 1. Rearrangement and mobilization of Mcm2-7
MCM2-7 => MCM5 (PF3D7_1211700) + MCM2 (PF3D7_1417800) + MCM3 (PF3D7_0527000) + MCM4:MCM6:MCM7
Compartment: nucleoplasm
Where:
  MCM2-7 = complex of MCM3:MCM5, MCM2:MCM4:MCM6:MCM7
  MCM3:MCM5 = complex of MCM5 (PF3D7_1211700), MCM3 (PF3D7_0527000)
  MCM2:MCM4:MCM6:MCM7 = complex of MCM2 (PF3D7_1417800), MCM4:MCM6:MCM7
  MCM4:MCM6:MCM7 = complex of MCM4 (PF3D7_1317100), MCM7 (PF3D7_0705400), MCM6 (PF3D7_1355100)
References, PMID: 10884341, 9335335, 10611290, 10834843, 10872463, 9305914, 10677495, 10748114, 11282021, 10567526, 12364596, 11454864

Members (sub-pathways included) (43): C6KST3, O77396, ORC1, PF3D7_0205900, PF3D7_0312300, PF3D7_0319100, PF3D7_0413600, PF3D7_0503200, PF3D7_0527000, PF3D7_0629800, PF3D7_0705400, PF3D7_0912900, PF3D7_1008400, PF3D7_1017900, PF3D7_1030500, PF3D7_1129200, PF3D7_1130400, PF3D7_1211700, PF3D7_1211800, PF3D7_1248900, PF3D7_1306400, PF3D7_1311500, PF3D7_1313000, PF3D7_1317100, PF3D7_1355100, PF3D7_1367000, PF3D7_1368100, PF3D7_1402300, PF3D7_1414000, PF3D7_1417800, PF3D7_1466300, Q7K6A9, Q8I0U7, Q8I261, Q8I6T3, Q8IAR3, Q8IBI3, Q8ID50, Q8IDG2, Q8IDG3, Q8IJT1, Q8IK90, Q8IKC9